Organism: Brassica rapa
Source: PlantRegMap

Genes with the motif in their promoter (517):
LOC103858885, LOC103839097, LOC103864987, LOC103851330, LOC103855316, LOC103865940, LOC103845884, LOC103853670, LOC103842912, LOC103850146, LOC103848849, LOC103845427, LOC103850739, LOC103872440, LOC103870185, LOC103862110, LOC103857994, LOC103848198, LOC103836101, LOC103834019, LOC103866191, LOC103836126, LOC103852460, LOC103834018, LOC103835945,
LOC103871228, LOC103870382, LOC103864414, LOC103859099, LOC103850206, LOC103865486, LOC103839755, LOC103836403, TRNAI-UAU, LOC103856473, LOC103863475, LOC103874828, LOC103859670, LOC103839015, LOC103856863, LOC103867384, LOC103865910, LOC103855856, LOC103858919, LOC103867523, LOC103868561, LOC103855797, LOC103860036, LOC103865295, LOC103829737,
LOC103865911, TRNAA-AGC, LOC103852115, LOC103865540, LOC103856603, LOC103849607, LOC103851248, LOC103851907, LOC103833392, LOC103866312, LOC103839703, LOC103865729, LOC103850276, LOC103862237, LOC103854506, LOC103868823, LOC103862355, LOC103836664, LOC103832333, LOC103839584, LOC103871507, LOC103869133, LOC103874494, LOC103867156, LOC103867432,
LOC103870682, LOC103874783, LOC103873897, LOC103859010, LOC103840650, LOC103830870, LOC103854500, LOC103837562, LOC103855554, LOC103849102, LOC103860787, LOC103860057, LOC103859483, LOC103832230, TRNAK-CUU, LOC103862179, LOC103845790, LOC103851332, LOC103874784, LOC103851190, LOC103845183, LOC103873510, LOC103871608, LOC103854968, LOC103843400,
LOC103856971, LOC103838585, LOC103870270, LOC103859398, LOC103872254, LOC103871029, LOC103831800, LOC103842057, LOC103866100, LOC103845629, LOC103874741, LOC103858576, LOC103872570, LOC103848281, LOC103832861, LOC103848096, LOC103862749, LOC103839122, LOC103834554, LOC103837317, LOC103854831, LOC103832910, LOC103832369, LOC103839121, LOC103868630,
LOC103834531, LOC103861904, LOC103863771, LOC103858109, LOC103829366, LOC103827917, LOC103858025, LOC103832197, LOC103862464, LOC103843863, LOC103831546, LOC103847374, LOC103842997, LOC103829805, LOC103862173, LOC103828753, LOC103844394, LOC103861726, LOC103861633, LOC103856998, LOC103833380, LOC103836871, LOC103842736, LOC103870857, LOC103830532,
LOC103852198, LOC103846517, LOC103837458, LOC103859618, LOC103859881, LOC103864562, LOC103830284, LOC103872675, LOC103847978, LOC103832201, LOC103845650, LOC103833181, LOC103832105, LOC103868033, LOC103856500, LOC103865724, LOC103869384, LOC103831346, LOC103835042, LOC103831185, LOC103832087, LOC103828724, LOC103870090, LOC103832845, MIR824,
TRNAE-UUC, LOC103838094, LOC103861190, LOC103841421, LOC103870061, LOC103850578, LOC103864339, LOC103832027, LOC103830992, LOC103860523, LOC103854724, LOC103850571, LOC103857235, LOC103860278, LOC103872971, LOC103843285, LOC103843610, LOC103850683, LOC103862602, LOC103832778, LOC103865510, LOC103844089, LOC103859458, LOC103858063, LOC103843481,
LOC103856629, LOC103854917, LOC103853215, LOC103833432, LOC103843411, LOC103832102, LOC103857384, LOC103874636, LOC103856745, LOC103827504, LOC103855919, LOC103852745, LOC103856759, LOC103874376, LOC103855690, LOC103852818, LOC103851301, LOC103857397, LOC103863667, LOC103873665, LOC103858169, LOC103858887, LOC103865901, LOC103865489, LOC103837691,
LOC103851813, LOC103854757, LOC103849737, LOC103840911, LOC103844097, LOC103850273, LOC103858220, LOC103862748, LOC103834878, LOC103870466, LOC103837072, LOC103828520, LOC103836033, LOC103839881, LOC103845441, LOC103872252, LOC103853739, LOC103872530, LOC103872285, LOC103844284, LOC103857659, LOC103846883, LOC103840831, LOC103866225, LOC103845691,
LOC103828607, LOC103852414, LOC103843535, LOC103840573, LOC103872104, LOC103835895, LOC103833710, LOC103864052, LOC103844335, LOC103837881, LOC103857858, LOC103849359, LOC103859879, LOC103827825, LOC103874774, LOC103862010, LOC103873575, LOC103850100, LOC103829027, LOC103847385, LOC103829165, LOC103858091, LOC103862040, LOC103857662, LOC103855691,
LOC103841990, LOC103873841, LOC103874399, LOC103847157, LOC103828542, LOC103875432, LOC103873161, LOC103856472, LOC103839543, LOC103846812, LOC103874094, LOC103833094, LOC103856064, LOC103875262, LOC103850313, LOC103868713, LOC103831791, LOC103857186, LOC103861448, LOC103855905, LOC103872399, LOC103829727, LOC103830294, LOC103842401, LOC103836310,
LOC103863133, LOC103851396, LOC103856604, LOC103845403, LOC103861033, LOC103860368, LOC103832947, LOC103842995, LOC103835949, LOC103865285, LOC103851101, LOC103858312, LOC103865488, LOC103859505, LOC103852044, LOC103862364, LOC103870856, LOC103864337, LOC103873614, LOC103834938, LOC103863320, LOC103837446, LOC103843131, LOC103874354, LOC103829488,
LOC103864233, LOC103857897, LOC103831623, LOC103832958, LOC103869832, LOC103864532, LOC103871553, LOC103834221, LOC103846998, LOC103831880, LOC103831833, LOC103865640, LOC103869692, LOC103829556, LOC103841011, LOC103862827, LOC103844491, LOC103862414, LOC103864166, TRNAV-CAC, LOC103853550, LOC103835725, LOC103874570, LOC103859411, LOC103835711,
LOC103845428, LOC103840966, LOC103853235, LOC103849063, LOC103872760, LOC103831895, LOC103866868, LOC103835752, LOC103872626, LOC103864787, LOC103840164, LOC103834345, LOC103855804, LOC103875246, LOC103860725, LOC103842411, LOC103830791, LOC103871308, LOC103846516, LOC103835020, LOC103833726, LOC103833971, LOC103847254, LOC103834130, LOC103862083,
LOC103839942, LOC103867871, LOC103853314, LOC103856427, LOC103859078, LOC103872054, LOC103868832, LOC103850271, LOC103868781, LOC103866577, LOC103872066, LOC103844532, LOC103860944, LOC103869078, LOC103871275, LOC103843999, LOC103838354, LOC103835131, LOC103839194, LOC103845431, LOC103831184, LOC103870652, LOC103840584, LOC103868751, LOC103838547,
LOC103859031, LOC103864612, LOC103843031, LOC103829044, LOC103834825, LOC103861884, LOC103853159, LOC103856808, LOC103866332, LOC103835103, LOC103841386, LOC103874429, LOC103832677, LOC103842895, LOC103839427, LOC103828302, LOC103872759, LOC103831556, LOC103874011, LOC103853996, LOC103864902, LOC103853965, LOC103842172, LOC103852719, LOC103837323,
LOC103851200, LOC103859948, LOC103841973, LOC103841911, LOC103838809, LOC103830323, LOC103843525, LOC103862101, LOC103828322, LOC103859757, LOC103843295, LOC103870790, LOC103859296, LOC103831430, LOC103850286, LOC103840051, LOC103864123, LOC103847383, LOC103838802, LOC103855563, LOC103857642, LOC103842901, LOC103831561, LOC103835950, LOC103866509,
LOC103828954, LOC103851807, LOC103842957, LOC103864833, LOC103828501, TRNAL-CAG, LOC103828833, LOC103839431, LOC103850375, LOC103843969, LOC103850346, LOC103840242, LOC103851815, LOC103840751, LOC103854619, LOC103833946, LOC103863293, LOC103840240, LOC103850594, LOC103866251, LOC103856069, LOC103875218, LOC103835783, LOC103872196, LOC103863646,
LOC103848841, LOC103847633, LOC103835948, LOC103846875, LOC103872284, LOC103830638, LOC103862099, LOC103836726, LOC103870786, LOC103836379, LOC103850502, LOC103837757, LOC103866491, LOC103847122, LOC103859210, LOC103875419, LOC103835774, LOC103873190, LOC103873231, TRNAP-AGG, LOC103828487, LOC103872535, LOC103864121, LOC103855022, LOC103839853,
LOC103869774, LOC103843505, LOC103845210, LOC103845816, LOC103831045, LOC103838259, LOC103837497, LOC103867208, LOC103872067, LOC103840047, LOC103873788, LOC103873213, LOC103873733, LOC103859833, LOC103858437, LOC103872904, LOC103854327

Regulon: LOC103837308 targets
